Organism: Gossypium hirsutum
Source: MapMan bin assignment (PLAZA 5.0)

Genes assigned to this bin (13):
Gohir.A03G104000, Gohir.A04G054200, Gohir.A09G130100, Gohir.A09G173000, Gohir.A10G079100, Gohir.A10G079200, Gohir.A13G082400, Gohir.D02G129500, Gohir.D04G094200, Gohir.D09G126150, Gohir.D09G168700, Gohir.D10G072300, Gohir.D10G072400

MapMan bin: Secondary metabolism > phenolics > p-coumaroyl-CoA biosynthesis > phenylalanine ammonia lyase activity > substrate adaptor of regulatory SCF ubiquitin ligase (KFB-PAL)
Identifier: 9.2.1.1.2
Parent bin: Secondary metabolism > phenolics > p-coumaroyl-CoA biosynthesis > phenylalanine ammonia lyase activity
